One subsystem of EMBL GEMs Roseovarius indicus B108, a genome-scale metabolic model of Roseovarius indicus B108: 13 reactions and 15 genes.
The model file names no subsystems; reactions are grouped by the subsystem or pathway that their identifiers have in BiGG, VMH, KEGG or MetaCyc, so a group may be only a fragment of its pathway.

- Sedoheptulose 1,7-bisphosphate <-> Dihydroxyacetone phosphate + D-Erythrose 4-phosphate in the cytosol. Sedoheptulose 1,7-bisphosphate D-glyceraldehyde-3-phosphate-lyase (EC 4.1.2.13), encoded by RIdsm_RS16445.
- Glyceraldehyde 3-phosphate + Sedoheptulose 7-phosphate <-> D-Erythrose 4-phosphate + D-Fructose 6-phosphate in the cytosol. Transaldolase (EC 2.2.1.2), encoded by fsa.
- D-Erythrose 4-phosphate + D-Xylulose 5-phosphate <-> D-Fructose 6-phosphate + Glyceraldehyde 3-phosphate in the cytosol. Transketolase (EC 2.2.1.1), encoded by RIdsm_RS09215 or tkt or (WP_057813896.1 and WP_082647280.1).
- Alpha-D-Ribose 5-phosphate + D-Xylulose 5-phosphate <-> Glyceraldehyde 3-phosphate + Sedoheptulose 7-phosphate in the cytosol. Transketolase (EC 2.2.1.1), encoded by RIdsm_RS09215 or tkt or (WP_057813896.1 and WP_082647280.1).
- D-Glucose 6-phosphate + Nicotinamide adenine dinucleotide phosphate <-> 6-phospho-D-glucono-1,5-lactone + H+ + Nicotinamide adenine dinucleotide phosphate - reduced in the cytosol. Glucose 6-phosphate dehydrogenase (EC 1.1.1.49), encoded by zwf.
- 6-phospho-D-glucono-1,5-lactone + H2O -> 6-Phospho-D-gluconate + H+ in the cytosol. 6-phosphogluconolactonase (EC 3.1.1.31), encoded by pgl.
- 6-Phospho-D-gluconate -> 2-Dehydro-3-deoxy-D-gluconate 6-phosphate + H2O in the cytosol. 6-phosphogluconate dehydratase (EC 4.2.1.12), encoded by RIdsm_RS05810.
- 2-Dehydro-3-deoxy-D-gluconate 6-phosphate -> Glyceraldehyde 3-phosphate + Pyruvate in the cytosol. 2-dehydro-3-deoxy-phosphogluconate aldolase (EC 4.1.2.55), encoded by eda.
- 6-Phospho-D-gluconate + Nicotinamide adenine dinucleotide phosphate -> CO2 + Nicotinamide adenine dinucleotide phosphate - reduced + D-Ribulose 5-phosphate in the cytosol. Phosphogluconate dehydrogenase (EC 1.1.1.44), encoded by gndA.
- D-Ribulose 5-phosphate <-> D-Xylulose 5-phosphate in the cytosol. Ribulose 5-phosphate 3-epimerase (EC 5.1.3.1), encoded by rpe.
- Alpha-D-Ribose 5-phosphate <-> D-Ribulose 5-phosphate in the cytosol. Ribose-5-phosphate isomerase (EC 5.3.1.6), encoded by rpiA or rpiB.
- D-Glucose 6-phosphate <-> Beta D glucose 6 phosphate in the cytosol. Glucose 6 phosphate isomerase (EC 5.3.1.9), encoded by pgi.
- Nicotinamide adenine dinucleotide phosphate + Beta D glucose 6 phosphate -> 6-phospho-D-glucono-1,5-lactone + H+ + Nicotinamide adenine dinucleotide phosphate - reduced in the cytosol. Beta-D-Glucose-6-phosphate NADP+ 1-oxoreductase (EC 1.1.1.49), encoded by zwf.

Subsystem: Pentose phosphate pathway